A KEGG organism pathway
Organism: Leifsonia xyli subsp. xyli CTCB07 (Prokaryotes > Bacteria > Actinomycetota > Leifsonia)
Projected from a reference pathway through KEGG orthologs, so not all of it need apply to this organism.

Reactions
* OPC8-CoA => trans-2-Enoyl-OPC8-CoA. OPC8-CoA + FAD <=> trans-2-Enoyl-OPC8-CoA + FADH2 (R07888, EC 1.3.3.6). Catalysed by acyl-CoA oxidase: acx2 (Lxx21820).
* 3-Oxo-OPC8-CoA => OPC6-CoA. OPC6-CoA + Acetyl-CoA <=> CoA + 3-Oxo-OPC8-CoA (R07891, EC 2.3.1.16). Catalysed by acetyl-CoA acyltransferase: atoB (Lxx10480).
* OPC6-CoA => trans-2-Enoyl-OPC6-CoA. OPC6-CoA + FAD <=> trans-2-Enoyl-OPC6-CoA + FADH2 (R07892, EC 1.3.3.6). Catalysed by acyl-CoA oxidase: acx2.
* 3-Oxo-OPC6-CoA => OPC4-CoA. OPC4-CoA + Acetyl-CoA <=> CoA + 3-Oxo-OPC6-CoA (R07895, EC 2.3.1.16). Catalysed by acetyl-CoA acyltransferase: atoB.
* OPC4-CoA => trans-2-Enoyl-OPC4-CoA. OPC4-CoA + FAD <=> trans-2-Enoyl-OPC4-CoA + FADH2 (R07896, EC 1.3.3.6). Catalysed by acyl-CoA oxidase: acx2.
* 3-Oxo-OPC4-CoA => (+)-7-Isojasmonic acid CoA. (+)-7-Isojasmonic acid CoA + Acetyl-CoA <=> CoA + 3-Oxo-OPC4-CoA (R07899, EC 2.3.1.16). Catalysed by acetyl-CoA acyltransferase: atoB.

This pathway is alpha-Linolenic acid metabolism - Leifsonia xyli subsp. xyli CTCB07.
KEGG pathway lxx00592
Class: Metabolism > Lipid metabolism
